Protein homeostasis > protein quality control > ER Quality Control (ERQC) machinery > BiP chaperone system > co-chaperone (ERdj3a)
Manihot esculenta, MapMan bin assignment (MapMan store resource 540)

Identifier: 19.1.1.2.2
Parent bin: Protein homeostasis > protein quality control > ER Quality Control (ERQC) machinery > BiP chaperone system

Genes assigned to this bin (1):
- LOC110621235 (dnaJ protein ERDJ3A)
